One subsystem of 228230.4 (emmamglass/ProbioticsAndWomensHealth), a genome-scale metabolic model of Mycolicibacterium canariasense: 13 reactions and 28 genes.
The model file names no subsystems; reactions are grouped by the subsystem or pathway that their identifiers have in BiGG, VMH, KEGG or MetaCyc, so a group may be only a fragment of its pathway.
Identifiers like mdx:BTO20_23135 are KEGG genes, often of other species, which seem to stand in for this genome's matching genes.

reaction | equation | compartment | EC | gene rule | PMID
4-carboxymethylenebut-2-en-4-olide lactonohydrolase | trans-4-Carboxymethylenebut-2-en-4-olide + H2O <-> Maleylacetate + H+ | cytosol | 3.1.1.45 | mdx:BTO20_23135 or myv:G155_12565 or tra:Trad_0582 or roo:G5S37_05555 or mdx:BTO20_16095 or krs:EQG70_17490 | -
4-Carboxymethylenebut-2-en-4-olide lactonohydrolase | 4-Carboxymethylenebut-2-en-4-olide + H2O <-> H+ + Maleylacetate | cytosol | 3.1.1.45 | mdx:BTO20_23135 or myv:G155_12565 or tra:Trad_0582 or roo:G5S37_05555 or mdx:BTO20_16095 or krs:EQG70_17490 | -
4-carboxymethylenebut-2-en-4-olide lactonohydrolase | 2,5-Dichloro-carboxymethylenebut-2-en-4-olide + H2O -> 2,5-Dichloro-4-oxohex-2-enedioate + H+ | cytosol | 3.1.1.45 | mdx:BTO20_23135 or myv:G155_12565 or tra:Trad_0582 or roo:G5S37_05555 or mdx:BTO20_16095 or krs:EQG70_17490 | -
2,3,5-trichlorodienelactone lactonohydrolase | 2,3,5-Trichlorodienelactone + H2O -> 2,3,5-Trichloromaleylacetate + H+ | cytosol | 3.1.1.45 | mdx:BTO20_23135 or myv:G155_12565 or tra:Trad_0582 or roo:G5S37_05555 or mdx:BTO20_16095 or krs:EQG70_17490 | -
Protoanemonin lactonohydrolase | Protoanemonin + H2O <-> cis-Acetylacrylate + H+ | cytosol | 3.1.1.45 | mdx:BTO20_23135 or myv:G155_12565 or tra:Trad_0582 or roo:G5S37_05555 or mdx:BTO20_16095 or krs:EQG70_17490 | -
1,3,4,6-Tetrachloro-1,4-cyclohexadiene chlorohydrolase | 1,3,4,6-Tetrachloro-1,4-cyclohexadiene + H2O <-> H+ + Cl- + 2,4,5-Trichloro-2,5-cyclohexadiene-1-ol | cytosol | 3.8.1.5 | bsol:FSW04_09560 or cwo:Cwoe_0102 or mkn:MKAN_29130 or mste:MSTE_02828 or rhoz:GXP67_10580 or mict:FIU95_07325 or mva:Mvan_2384 or samy:DB32_007926 | -
LINB2-RXN | 2,4,5-Trichloro-2,5-cyclohexadiene-1-ol + H2O <-> 2,5-Dichloro-2,5-cyclohexadiene-1,4-diol + H+ + Cl- | cytosol | 3.8.1.5 | bsol:FSW04_09560 or cwo:Cwoe_0102 or mkn:MKAN_29130 or mste:MSTE_02828 or rhoz:GXP67_10580 or mict:FIU95_07325 or mva:Mvan_2384 or samy:DB32_007926 | -
beta-hexachlorocyclohexane halidohydrolase | beta-BHC + H2O <-> beta-2,3,4,5,6-Pentachlorocyclohexanol + H+ + Cl- | cytosol | 3.8.1.5 | bsol:FSW04_09560 or cwo:Cwoe_0102 or mkn:MKAN_29130 or mste:MSTE_02828 or rhoz:GXP67_10580 or mict:FIU95_07325 or mva:Mvan_2384 or samy:DB32_007926 | -
beta-2,3,4,5,6-Pentachlorocyclohexanol halidohydrolase | H2O + beta-2,3,4,5,6-Pentachlorocyclohexanol <-> beta-2,3,5,6-Tetrachloro-1,4-cyclohexanediol + H+ + Cl- | cytosol | 3.8.1.5 | bsol:FSW04_09560 or cwo:Cwoe_0102 or mkn:MKAN_29130 or mste:MSTE_02828 or rhoz:GXP67_10580 or mict:FIU95_07325 or mva:Mvan_2384 or samy:DB32_007926 | -
Chloroacetic acid halidohydrolase | Chloroacetic acid + H2O <-> Glycolate + H+ + Cl- | cytosol | 3.8.1.2, 3.8.1.3 | mgo:AFA91_20315 or mauu:NCTC10437_00917 or msr:AU15_05540 or sbh:SBI_04223 or cej:GC089_16810 or mll:B1R94_23655 or mff:MFFC18_14860 or boh:AKI39_23380 | -
4-Chlorophenol,Nadph:Oxygen Oxidoreductase (6-Hydroxylating) | p-Chlorophenol + NADPH + O2 + H+ -> H2O + NADP + 4-Chlorocatechol | cytosol | 1.14.13.-, 1.14.13.20, 1.14.13.7 | ppul:RO07_24965 or ais:BUW96_12410 or myn:MyAD_07550 | -
rxn03706 | 4-Chlorocatechol + O2 -> 5-Chloro-2-hydroxymuconic semialdehyde + H+ | cytosol | 1.13.11.2 | amd:AMED_7313 or src:M271_50420 or but:X994_5939 | -
2,4-dichlorophenol,NADPH:oxygen oxidoreductase(6-hydroxylating) | 2,4-Dichlorophenol + NADPH + O2 + H+ -> 3,5-Dichlorocatechol + H2O + NADP | cytosol | 1.14.13.20 | ppul:RO07_24965 or ais:BUW96_12410 or myn:MyAD_07550 | -

Genes: mdx:BTO20_23135, myv:G155_12565, tra:Trad_0582, roo:G5S37_05555, mdx:BTO20_16095, krs:EQG70_17490, bsol:FSW04_09560, cwo:Cwoe_0102, mkn:MKAN_29130, mste:MSTE_02828, rhoz:GXP67_10580, mict:FIU95_07325, mva:Mvan_2384, samy:DB32_007926, mgo:AFA91_20315, mauu:NCTC10437_00917, msr:AU15_05540, sbh:SBI_04223, cej:GC089_16810, mll:B1R94_23655, mff:MFFC18_14860, boh:AKI39_23380, amd:AMED_7313, src:M271_50420, but:X994_5939, ppul:RO07_24965, ais:BUW96_12410, myn:MyAD_07550

Subsystem: Chlorocyclohexane and chlorobenzene degradation